EMBL GEMs Aequorivita vladivostokensis KMM 3516: Glycine and Serine Metabolism
Organism: Aequorivita vladivostokensis KMM 3516
8 reactions and 10 genes.
The model file names no subsystems; reactions are grouped by the subsystem or pathway that their identifiers have in BiGG, VMH, KEGG or MetaCyc, so a group may be only a fragment of its pathway.

reaction | equation | compartment | EC | gene rule | PMID
Alanine glyoxylate aminotransferase  irreversible | L-Alanine + Glyoxylate <-> Glycine + Pyruvate | cytosol | 2.6.1.44 | - | -
Glycine hydroxymethyltransferase, reversible | L-Serine + 5,6,7,8-Tetrahydrofolate <-> Glycine + H2O + 5,10-Methylenetetrahydrofolate | cytosol | 2.1.2.1 | WP_045079792.1 | -
Glycine C-acetyltransferase | Acetyl-CoA + Glycine <-> L-2-Amino-3-oxobutanoate + CoA | cytosol | 2.3.1.37 | WP_045079406.1 or WP_045079494.1 or WP_045080294.1 | -
D-serine dehydrogenase | NADP+ + D-Serine <-> 2-Aminomalonate semialdehyde + H+ + NADPH | cytosol | - | WP_045080332.1 | -
L-serine dehydrogenase | NADP+ + L-Serine <-> 2-Aminomalonate semialdehyde + H+ + NADPH | cytosol | 1.1.1.276 | WP_045079682.1 or WP_045080332.1 | -
Phosphoglycerate dehydrogenase | 3-Phospho-D-glycerate + NAD+ -> 3-Phosphohydroxypyruvate + H+ + NADH | cytosol | 1.1.1.95 | WP_045079379.1 or WP_045080447.1 | -
Phosphoserine transaminase | 3-Phosphohydroxypyruvate + L-Glutamate -> 2-Oxoglutarate + O-Phospho-L-serine | cytosol | 2.6.1.52 | WP_045079378.1 | -
L-serine deaminase | L-Serine -> Ammonium + Pyruvate | cytosol | 4.3.1.19 | WP_045079889.1 | -